Valine, leucine, and isoleucine metabolism in Aquisalimonas asiatica CGMCC 1 6291
Subsystem of EMBL GEMs Aquisalimonas asiatica CGMCC 1 6291, a genome-scale metabolic model of Aquisalimonas asiatica CGMCC 1 6291. It holds 20 reactions and 17 genes.
The model file names no subsystems; reactions are grouped by the subsystem or pathway that their identifiers have in BiGG, VMH, KEGG or MetaCyc, so a group may be only a fragment of its pathway.

1. 3-hydroxyisobutyryl-CoA hydrolase (3HBCOAHL), EC 3.1.2.4
   H2O + (S)-3-Hydroxyisobutyryl-CoA -> CoA + H+ + 3-Hydroxy-2-methylpropanoate  (cytosol)

2. 3-hydroxyisobutyrate dehydrogenase (HIBDkt), EC 1.1.1.35
   NAD+ + 3-Hydroxy-2-methylpropanoate -> H+ + NADH + (S)-Methylmalonate semialdehyde  (cytosol)
   Genes: WP_091645296.1

3. Acetolactate synthase (ACLS), EC 2.2.1.6
   H+ + 2 Pyruvate -> (S)-2-Acetolactate + CO2  (cytosol)
   Genes: WP_091640262.1 and WP_091646413.1

4. Ketol-acid reductoisomerase (2,3-dihydroxy-3-methylbutanoate) (KARA1), EC 1.1.1.86
   (R)-2,3-Dihydroxy-3-methylbutanoate + NADP+ <-> (S)-2-Acetolactate + H+ + NADPH  (cytosol)
   Genes: WP_091640260.1

5. Acyl CoA dehydrogenase  isobutyryl CoA (ACOADH2), EC 1.3.99.2
   O2 + 2 Isobutyryl-CoA -> 2 H2O + 2 2-Methylprop-2-enoyl-CoA  (cytosol)
   Genes: WP_091642334.1

6. Dihydroxy-acid dehydratase (2,3-dihydroxy-3-methylbutanoate) (DHAD1), EC 4.2.1.9
   (R)-2,3-Dihydroxy-3-methylbutanoate -> 3-Methyl-2-oxobutanoate + H2O  (cytosol)
   Genes: WP_091639501.1 or WP_091643848.1 or WP_091645212.1

7. 2-isopropylmalate synthase (IPPS), EC 2.3.3.13
   3-Methyl-2-oxobutanoate + Acetyl-CoA + H2O -> 3-Carboxy-3-hydroxy-4-methylpentanoate + CoA + H+  (cytosol)
   Genes: WP_091643183.1

8. 2-isopropylmalate hydratase (IPPMIb), EC 4.2.1.33
   2-Isopropylmaleate + H2O <-> 3-Carboxy-3-hydroxy-4-methylpentanoate  (cytosol)
   Genes: WP_091640680.1 or (WP_091640679.1 and WP_091640680.1)

9. Valine dehydrogenase (VALDHr), EC 1.4.1.23, 1.4.1.9
   H2O + NAD+ + L-Valine <-> 3-Methyl-2-oxobutanoate + H+ + NADH + Ammonium  (cytosol)
   Genes: WP_091641753.1

10. Valine transaminase (VALTA), EC 2.6.1.6
   2-Oxoglutarate + L-Valine <-> 3-Methyl-2-oxobutanoate + L-Glutamate  (cytosol)
   Genes: WP_091646108.1

11. Isoleucine transaminase (ILETA), EC 2.6.1.42
   2-Oxoglutarate + L-Isoleucine <-> (S)-3-Methyl-2-oxopentanoate + L-Glutamate  (cytosol)
   Genes: WP_091646108.1

12. Leucine transaminase (irreversible) (LEUTAi), EC 2.6.1.67
   4-Methyl-2-oxopentanoate + L-Glutamate -> 2-Oxoglutarate + L-Leucine  (cytosol)
   Genes: WP_091646108.1

13. L leucine dehydrogenase (LLEUDr), EC 1.4.1.9
   H2O + L-Leucine + NAD+ <-> 4-Methyl-2-oxopentanoate + H+ + NADH + Ammonium  (cytosol)
   Genes: WP_091641753.1

14. 3-isopropylmalate dehydrogenase (IPMD), EC 1.1.1.85
   3-Carboxy-2-hydroxy-4-methylpentanoate + NAD+ -> 3-Carboxy-4-methyl-2-oxopentanoate + H+ + NADH  (cytosol)
   Genes: WP_091640677.1

15. 2-Oxo-4-methyl-3-carboxypentanoate decarboxylation (OMCDC), EC 1.1.1.85
   3-Carboxy-4-methyl-2-oxopentanoate + H+ -> 4-Methyl-2-oxopentanoate + CO2  (cytosol)
   Genes: none (spontaneous)

16. 3-isopropylmalate dehydratase (IPPMIa), EC 4.2.1.33
   3-Carboxy-2-hydroxy-4-methylpentanoate <-> 2-Isopropylmaleate + H2O  (cytosol)
   Genes: WP_091640680.1 or (WP_091640679.1 and WP_091640680.1)

17. L-threonine deaminase (THRD_L), EC 4.3.1.19
   L-Threonine -> 2-Oxobutanoate + Ammonium  (cytosol)
   Genes: WP_091641768.1 or WP_091642483.1 or WP_091646206.1

18. 2-aceto-2-hydroxybutanoate synthase (ACHBS), EC 2.2.1.6
   2-Oxobutanoate + H+ + Pyruvate -> (S)-2-Aceto-2-hydroxybutanoate + CO2  (cytosol)
   Genes: WP_091640262.1 and WP_091646413.1

19. Ketol-acid reductoisomerase (2-Acetolactate) (KARA2), EC 1.1.1.86
   (S)-2-Aceto-2-hydroxybutanoate + H+ + NADPH <-> (R)-2,3-Dihydroxy-3-methylpentanoate + NADP+  (cytosol)
   Genes: WP_091640260.1

20. Dihydroxy-acid dehydratase (2,3-dihydroxy-3-methylpentanoate) (DHAD2), EC 4.2.1.9
   (R)-2,3-Dihydroxy-3-methylpentanoate -> (S)-3-Methyl-2-oxopentanoate + H2O  (cytosol)
   Genes: WP_091639501.1 or WP_091643848.1 or WP_091645212.1

Genes: WP_091640262.1, WP_091646413.1, WP_091642334.1, WP_091639501.1, WP_091643848.1, WP_091645212.1, WP_091645296.1, WP_091646108.1, WP_091640677.1, WP_091640680.1, WP_091640679.1, WP_091643183.1, WP_091640260.1, WP_091641753.1, WP_091641768.1, WP_091642483.1, WP_091646206.1